Organism: Chenopodium quinoa
Source: MapMan bin assignment (MapMan store resource 546)

Genes assigned to this bin (2):
- aur62033393-ra
- aur62011020-ra

MapMan bin: Photosynthesis > photophosphorylation > photosystem I > assembly and maintenance > assembly factor (HCF101)
Identifier: 1.1.4.3.1
Parent bin: Photosynthesis > photophosphorylation > photosystem I > assembly and maintenance
